Organism: Thermomonospora echinospora. Proteins placed by automatic annotation (unreviewed entries).

Sub-pathway: L-homoserine from L-aspartate
Step 1 of 3: aspartate kinase (EC 2.7.2.4). Genes: SAMN04489712_10646 (A0A1H6AW81), SAMN04489712_11510 (A0A1H6DA18)
  L-aspartate + ATP = 4-phospho-L-aspartate + ADP [RHEA:23776]
Step 2 of 3: aspartate-semialdehyde dehydrogenase (EC 1.2.1.11). Genes: asd (SAMN04489712_11511, A0A1H6DCC6)
  L-aspartate 4-semialdehyde + phosphate + NADP(+) = 4-phospho-L-aspartate + NADPH + H(+) [RHEA:24284]
Step 3 of 3: homoserine dehydrogenase (EC 1.1.1.3). Genes: SAMN04489712_102515 (A0A1H5VZC1)
  L-homoserine + NAD(+) = L-aspartate 4-semialdehyde + NADH + H(+) [RHEA:15757]
  L-homoserine + NADP(+) = L-aspartate 4-semialdehyde + NADPH + H(+) [RHEA:15761]

Sub-pathway: L-methionine from L-homocysteine (MetE route)
Step 1 of 1: 5-methyltetrahydropteroyltriglutamate--homocysteine S-methyltransferase (EC 2.1.1.14). Genes: metE (SAMN04489712_111115, A0A1H6CTP4)
  5-methyltetrahydropteroyltri-L-glutamate + L-homocysteine = tetrahydropteroyltri-L-glutamate + L-methionine [RHEA:21196]

Sub-pathway: L-methionine from L-homocysteine (MetH route)
Step 1 of 1: methionine synthase (EC 2.1.1.13). Genes: SAMN04489712_108197 (A0A1H6C1F9)
  (6S)-5-methyl-5,6,7,8-tetrahydrofolate + L-homocysteine = (6S)-5,6,7,8-tetrahydrofolate + L-methionine [RHEA:11172]

Pathway: L-methionine biosynthesis via de novo pathway (amino-acid biosynthesis) in Thermomonospora echinospora.
